Organism: Zea mays
Source: MapMan bin assignment (MapMan store resource 537)

1-aminocyclopropane-1-carboxylate (ACC) synthase (4):
LOC107521951, LOC100217270, LOC100279981, LOC103646045

1-aminocyclopropane-1-carboxylate (ACC) oxidase (13):
LOC103641390 LOC103642621 LOC103631299 LOC100283053 LOC542137 LOC103646970 LOC103641391 LOC100382364 LOC100273458 Zm00001d004718 LOC100191321 LOC100280566 LOC542136

Substrate adaptor of regulatory CUL3-BTB ubiquitin ligase (5):
- LOC100273523 (uncharacterized LOC100273523)
- LOC100279911 (uncharacterized LOC100279911)
- LOC100281454 (uncharacterized LOC100281454)
- LOC100501097 (uncharacterized LOC100501097)
- LOC103634507 (ethylene-overproduction protein 1)

MapMan bin: Phytohormone action > ethylene > biosynthesis
Identifier: 11.5.1
Parent bin: Phytohormone action > ethylene
Child terms with annotated genes: Phytohormone action > ethylene > biosynthesis > 1-aminocyclopropane-1-carboxylate (ACC) synthase (4); Phytohormone action > ethylene > biosynthesis > 1-aminocyclopropane-1-carboxylate (ACC) oxidase (13); Phytohormone action > ethylene > biosynthesis > substrate adaptor of regulatory CUL3-BTB ubiquitin ligase (ETO) (5)
